Nucleotide Salvage Pathway in Mariniphaga anaerophila DSM 26910
Subsystem of EMBL GEMs Mariniphaga anaerophila DSM 26910, a genome-scale metabolic model of Mariniphaga anaerophila DSM 26910. It holds 90 reactions and 48 genes.
The model file names no subsystems; reactions are grouped by the subsystem or pathway that their identifiers have in BiGG, VMH, KEGG or MetaCyc, so a group may be only a fragment of its pathway.

- AMP + ATP <-> 2 ADP in the cytosol. Adenylate kinase (EC 2.7.4.3), encoded by WP_073000410.1.
- AMP + GTP <-> ADP + GDP in the cytosol. Adentylate kinase (GTP) (EC 2.7.4.4), encoded by WP_073000410.1 or WP_073002772.1.
- AMP + H2O -> Adenine + Alpha-D-Ribose 5-phosphate in the cytosol. AMP nucleosidase (EC 3.2.2.4), encoded by WP_072999622.1.
- Adenine + 5-Phospho-alpha-D-ribose 1-diphosphate -> AMP + Diphosphate in the cytosol. Adenine phosphoribosyltransferase (EC 2.4.2.8), encoded by WP_073003080.1.
- Adenosine + Phosphate <-> Adenine + Alpha-D-Ribose 1-phosphate in the cytosol. Purine-nucleoside phosphorylase (Adenosine) (EC 2.4.2.1), encoded by WP_073002992.1.
- Deoxyadenosine + Phosphate <-> 2-Deoxy-D-ribose 1-phosphate + Adenine in the cytosol. Purine-nucleoside phosphorylase (Deoxyadenosine) (EC 2.4.2.1), encoded by WP_073002992.1.
- Deoxyuridine + Phosphate <-> 2-Deoxy-D-ribose 1-phosphate + Uracil in the cytosol. Deoxyuridine phosphorylase (EC 2.4.2.4), encoded by WP_073002992.1.
- Deoxyguanosine + Phosphate <-> 2-Deoxy-D-ribose 1-phosphate + Guanine in the cytosol. Purine-nucleoside phosphorylase (Deoxyguanosine) (EC 2.4.2.4), encoded by WP_073002992.1.
- Deoxyinosine + Phosphate <-> 2-Deoxy-D-ribose 1-phosphate + Hypoxanthine in the cytosol. Purine-nucleoside phosphorylase (Deoxyinosine) (EC 2.4.2.4), encoded by WP_073002992.1.
- Hypoxanthine + 5-Phospho-alpha-D-ribose 1-diphosphate -> IMP + Diphosphate in the cytosol. Hypoxanthine phosphoribosyltransferase (Hypoxanthine) (EC 2.4.2.8), encoded by WP_073000409.1 or WP_073000746.1.
- H2O + IMP -> Inosine + Phosphate in the cytosol. 5'-nucleotidase (IMP) (EC 3.1.3.5), encoded by WP_073000056.1 or WP_083570701.1.
- Inosine + Phosphate <-> Hypoxanthine + Alpha-D-Ribose 1-phosphate in the cytosol. Purine-nucleoside phosphorylase (Inosine) (EC 2.4.2.15), encoded by WP_073002992.1.
- Guanosine + Phosphate <-> Guanine + Alpha-D-Ribose 1-phosphate in the cytosol. Purine-nucleoside phosphorylase (Guanosine) (EC 2.4.2.15), encoded by WP_073002992.1.
- Guanine + 5-Phospho-alpha-D-ribose 1-diphosphate -> GMP + Diphosphate in the cytosol. Guanine phosphoribosyltransferase (EC 2.4.2.8), encoded by WP_073000746.1.
- ATP + GMP <-> ADP + GDP in the cytosol. Guanylate kinase (GMP:ATP) (EC 2.7.4.8), encoded by WP_073000942.1 or WP_073002772.1.
- GMP + H2O -> Guanosine + Phosphate in the cytosol. 5'-nucleotidase (GMP) (EC 3.1.3.5), encoded by WP_073000056.1 or WP_073001722.1 or WP_083570701.1.
- Phosphate + Xanthosine <-> Alpha-D-Ribose 1-phosphate + Xanthine in the cytosol. Purine-nucleoside phosphorylase (Xanthosine) (EC 2.4.2.1), encoded by WP_073002992.1.
- Phosphate + Uridine <-> Alpha-D-Ribose 1-phosphate + Uracil in the cytosol. Pyrimidine-nucleoside phosphorylase (uracil) (EC 2.4.2.3), encoded by WP_072998873.1.
- 5-Phospho-alpha-D-ribose 1-diphosphate + Uracil -> Diphosphate + UMP in the cytosol. Uracil phosphoribosyltransferase (EC 2.4.2.9), encoded by WP_073002425.1.
- H2O + UMP -> Phosphate + Uridine in the cytosol. 5'-nucleotidase (UMP) (EC 3.1.3.5), encoded by WP_072999208.1 or WP_073000056.1 or WP_073001722.1 or WP_073003620.1 or WP_083570701.1.
- ATP + Uridine -> ADP + H+ + UMP in the cytosol. Uridine kinase  ATPUridine (EC 2.7.1.48), encoded by WP_073000170.1 or WP_073003198.1.
- ATP + UMP <-> ADP + UDP in the cytosol. UMP kinase (EC 2.7.4.4), encoded by WP_073000573.1 or WP_073001428.1.
- GTP + Uridine -> GDP + H+ + UMP in the cytosol. Uridine kinase (GTP:Uridine) (EC 2.7.1.48), encoded by WP_073000170.1 or WP_073003198.1.
- 5-Phospho-alpha-D-ribose 1-diphosphate + Xanthine -> Diphosphate + Xanthosine 5'-phosphate in the cytosol. Xanthine phosphoribosyltransferase (EC 2.4.2.8), encoded by WP_073000746.1.
- H2O + Xanthosine 5'-phosphate -> Phosphate + Xanthosine in the cytosol. 5'-nucleotidase (XMP) (EC 3.1.3.5), encoded by WP_073000056.1 or WP_073001722.1 or WP_083570701.1.
- 2 ATP + H+ -> P1,P4-Bis(5'-adenosyl) tetraphosphate + Diphosphate in the cytosol. Ap4A synthetase (EC 2.7.7), encoded by WP_073000871.1.
- P1,P4-Bis(5'-adenosyl) tetraphosphate + H2O -> 2 ADP + 2 H+ in the cytosol. Ap4A hydrolase (EC 3.6.1.41), encoded by WP_073000162.1.
- ATP + H+ + H2O -> ITP + Ammonium in the cytosol. ATP amine hydrolysis (spontaneous) (EC 3.5.4.18), spontaneous (no gene).
- AMP + ITP <-> ADP + IDP in the cytosol. Adentylate kinase (ITP), encoded by WP_073000410.1.
- H2O + ITP -> H+ + IDP + Phosphate in the cytosol. Nucleoside-triphosphatase (ITP) (EC 3.6.1.5), encoded by WP_073002873.1 or WP_073003050.1.
- H2O + ITP -> H+ + IMP + Diphosphate in the cytosol. Nucleoside triphosphate pyrophosphorylase (itp) (EC 3.6.1.8), encoded by WP_073001716.1 or WP_073001932.1.
- Cytosine + H+ + H2O -> Ammonium + Uracil in the cytosol. Cytosine deaminase (EC 3.5.4.1), encoded by WP_073002852.1.
- ATP + CMP <-> ADP + CDP in the cytosol. Cytidylate kinase (CMP) (EC 2.7.4.25), encoded by WP_073001428.1.
- ATP + CDP <-> ADP + CTP in the cytosol. Nucleoside-diphosphate kinase (ATP:CDP) (EC 2.7.4.6), encoded by WP_072998173.1.
- CTP + H2O -> CDP + H+ + Phosphate in the cytosol. Nucleoside-triphosphatase (CTP) (EC 3.6.1.5), encoded by WP_073001932.1 or WP_073003050.1.
- CDP + Reduced thioredoxin -> DCDP + H2O + Oxidized thioredoxin in the cytosol. Ribonucleoside-diphosphate reductase (CDP) (EC 1.17.4.1), encoded by WP_073001812.1 or WP_073001972.1.
- ATP + DCMP <-> ADP + DCDP in the cytosol. Cytidylate kinase (dCMP) (EC 2.7.4.25), encoded by WP_073001428.1.
- ATP + DCDP <-> ADP + DCTP in the cytosol. Nucleoside-diphosphate kinase (ATP:dCDP) (EC 2.7.4.6), encoded by WP_072998173.1.
- DCTP + H2O -> DCMP + H+ + Diphosphate in the cytosol. Nucleoside triphosphate pyrophosphorylase (dctp) (EC 3.6.1.65), encoded by WP_073001716.1.
- DCMP + H2O -> Deoxycytidine + Phosphate in the cytosol. 5'-nucleotidase (dCMP) (EC 3.1.3.89), encoded by WP_073000056.1 or WP_073001722.1.
- Deoxycytidine + H+ + H2O -> Deoxyuridine + Ammonium in the cytosol. Deoxycytidine deaminase (EC 3.5.4.5), encoded by WP_073002975.1.
- ATP + Deoxyuridine -> ADP + DUMP + H+ in the cytosol. Deoxyuridine kinase (ATP:Deoxyuridine) (EC 2.7.1.21), encoded by WP_072999213.1.
- DUMP + H2O -> Deoxyuridine + Phosphate in the cytosol. 5'-nucleotidase (dUMP) (EC 3.1.3.89), encoded by WP_072999208.1 or WP_073000056.1 or WP_073001722.1 or WP_073003620.1.
- DUMP + 5,10-Methylenetetrahydrofolate -> 7,8-Dihydrofolate + DTMP in the cytosol. Thymidylate synthase (EC 2.1.1.45), encoded by WP_073002436.1.
- ATP + DTMP <-> ADP + DTDP in the cytosol. DTMP kinase (EC 2.7.4.9), no gene assigned.
- ATP + DTDP <-> ADP + DTTP in the cytosol. Nucleoside-diphosphate kinase (ATP:dTDP) (EC 2.7.4.6), encoded by WP_072998173.1.
- DTTP + H2O -> DTMP + H+ + Diphosphate in the cytosol. Nucleoside triphosphate pyrophosphorylase (dttp) (EC 3.6.1.19), encoded by WP_073001716.1.
- DTMP + H2O -> Phosphate + Thymidine in the cytosol. 5'-nucleotidase (dTMP) (EC 3.1.3.89), encoded by WP_072999208.1 or WP_073000056.1 or WP_073001722.1 or WP_073003620.1.
- ATP + Thymidine -> ADP + DTMP + H+ in the cytosol. Thymidine kinase (ATP:thymidine) (EC 2.7.1.21), encoded by WP_072999213.1.
- ATP + DUMP <-> ADP + DUDP in the cytosol. Uridylate kinase (dUMP) (EC 2.7.4.9), encoded by WP_073000573.1 or WP_073001428.1.
- ATP + DUDP <-> ADP + DUTP in the cytosol. Nucleoside-diphosphate kinase (ATP:dUDP) (EC 2.7.4.6), encoded by WP_072998173.1.
- DUTP + H2O -> DUMP + H+ + Diphosphate in the cytosol. DUTP diphosphatase (EC 3.6.1.23), encoded by WP_073001716.1 or WP_073003036.1.
- CTP + H2O -> CMP + H+ + Diphosphate in the cytosol. Nucleoside triphosphate pyrophosphorylase (ctp) (EC 3.6.1.8), encoded by WP_073001716.1.
- CTP + Reduced thioredoxin -> DCTP + H2O + Oxidized thioredoxin in the cytosol. Ribonucleoside triphosphate reductase  CTP (EC 1.17.4.2), encoded by WP_073000076.1 or WP_073000237.1.
- 2 GTP -> 2 Diphosphate + Cyclic diguanosine monophosphate in the cytosol. Diguanylate cyclase, encoded by WP_072998540.1 or WP_073000150.1 or WP_073001290.1 or WP_073002241.1 or WP_083570484.1 or WP_083570485.1 or WP_083570752.1.
- GTP + H+ + H2O -> Ammonium + XTP in the cytosol. GTP amine hydrolysis (spontaneous), spontaneous (no gene).
- H2O + XTP -> H+ + Diphosphate + Xanthosine 5'-phosphate in the cytosol. Nucleoside triphosphate pyrophosphorylase (xtp) (EC 3.6.1.66), encoded by WP_073001932.1.
- H2O + 5-Phosphoguanylyl(3->5)guanosine -> 2 GMP + H+ in the cytosol. Linear diguanylate phosphodiesterase, no gene assigned.
- ATP + GDP <-> ADP + GTP in the cytosol. Nucleoside-diphosphate kinase (ATP:GDP) (EC 2.7.4.6), encoded by WP_072998173.1.
- ATP + UDP <-> ADP + UTP in the cytosol. Nucleoside-diphosphate kinase (ATP:UDP) (EC 2.7.4.6), encoded by WP_072998173.1.
- H2O + UTP -> H+ + Diphosphate + UMP in the cytosol. Nucleoside triphosphate pyrophosphorylase (utp) (EC 3.6.1.8), encoded by WP_073001716.1.
- Reduced thioredoxin + UTP -> DUTP + H2O + Oxidized thioredoxin in the cytosol. Ribonucleoside triphosphate reductase  UTP (EC 1.17.4.2), encoded by WP_073000076.1 or WP_073000237.1.
- ATP + H+ + Nicotinate D-ribonucleotide <-> Deamino-NAD+ + Diphosphate in the cytosol. Nicotinate-nucleotide adenylyltransferase (EC 2.7.7.18), encoded by WP_073002771.1.
- CMP + H2O -> Cytidine + Phosphate in the cytosol. 5'-nucleotidase (CMP) (EC 3.1.3.91), encoded by WP_073000056.1 or WP_073001722.1 or WP_083570701.1.
- Cytidine + H+ + H2O -> Ammonium + Uridine in the cytosol. Cytidine deaminase (EC 3.5.4.5), encoded by WP_073002975.1.
- ATP + Cytidine -> ADP + CMP + H+ in the cytosol. ATP:cytidine 5'-phosphotransferase (EC 2.7.1.48), encoded by WP_073003198.1.
- Cytidine + GTP -> CMP + GDP + H+ in the cytosol. Cytidine kinase (GTP) (EC 2.7.1.48), encoded by WP_073000170.1 or WP_073003198.1.
- AMP + H2O -> Adenosine + Phosphate in the cytosol. 5'-nucleotidase (AMP) (EC 3.1.3.5), encoded by WP_073000056.1 or WP_073001722.1 or WP_083570701.1.
- Adenosine + ATP -> ADP + AMP + H+ in the cytosol. Adenosine kinase (EC 2.7.1.74), encoded by WP_073000410.1 or WP_073000689.1 or WP_073000900.1.
- GTP + H2O -> GDP + H+ + Phosphate in the cytosol. Nucleoside-triphosphatase (GTP) (EC 3.6.5.6), encoded by WP_073001932.1 or WP_073003050.1.
- GTP + H2O -> GMP + H+ + Diphosphate in the cytosol. Nucleoside triphosphate pyrophosphorylase (gtp) (EC 3.6.1.8), encoded by WP_073001716.1 or WP_073002887.1.
- ATP + H2O -> AMP + H+ + Diphosphate in the cytosol. Nucleoside triphosphate pyrophosphorylase (atp) (EC 3.6.1.8), encoded by WP_073001716.1.
- ADP + Reduced thioredoxin -> DADP + H2O + Oxidized thioredoxin in the cytosol. Ribonucleoside-diphosphate reductase (ADP) (EC 1.17.4.1), encoded by WP_073001812.1 or WP_073001972.1.
- ATP + DAMP <-> ADP + DADP in the cytosol. Deoxyadenylate kinase (EC 2.7.4.3), encoded by WP_073000224.1 or WP_073000410.1.
- ATP + DADP <-> ADP + DATP in the cytosol. Nucleoside-diphosphate kinase (ATP:dADP) (EC 2.7.4.6), encoded by WP_072998173.1.
- DATP + H+ + H2O -> DITP + Ammonium in the cytosol. DATP amine hydrolysis (spontaneous), spontaneous (no gene).
- DITP + H2O -> DIMP + H+ + Diphosphate in the cytosol. Nucleoside triphosphate pyrophosphorylase (ditp) (EC 3.6.1.66), encoded by WP_073001716.1 or WP_073001932.1.
- DIMP + H2O -> Deoxyinosine + Phosphate in the cytosol. 5'-nucleotidase (dIMP), no gene assigned.
- DATP + H2O -> DAMP + H+ + Diphosphate in the cytosol. Nucleoside triphosphate pyrophosphorylase (datp) (EC 3.6.1.19), encoded by WP_073001716.1.
- DAMP + H2O -> Deoxyadenosine + Phosphate in the cytosol. 5'-nucleotidase (dAMP) (EC 3.1.3.89), encoded by WP_073000056.1 or WP_073001722.1.
- GDP + Reduced thioredoxin -> DGDP + H2O + Oxidized thioredoxin in the cytosol. Ribonucleoside-diphosphate reductase (GDP) (EC 1.17.4.1), encoded by WP_073001812.1 or WP_073001972.1.
- ATP + DGMP <-> ADP + DGDP in the cytosol. Deoxyguanylate kinase (dGMP:ATP) (EC 2.7.4.8), encoded by WP_073000942.1.
- ATP + DGDP <-> ADP + DGTP in the cytosol. Nucleoside-diphosphate kinase (ATP:dGDP) (EC 2.7.4.6), encoded by WP_072998173.1.
- DGTP + H2O -> DGMP + H+ + Diphosphate in the cytosol. Nucleoside triphosphate pyrophosphorylase (dgtp) (EC 3.6.1.19), encoded by WP_073001716.1 or WP_073002887.1.
- DGMP + H2O -> Deoxyguanosine + Phosphate in the cytosol. 5'-nucleotidase (dGMP) (EC 3.1.3.89), encoded by WP_073000056.1 or WP_073001722.1.
- DGTP + H2O -> Deoxyguanosine + Inorganic triphosphate in the cytosol. Nucleoside triphosphate tripolyhydrolase (EC 3.1.5.1), encoded by WP_073001877.1.
- Reduced thioredoxin + UDP -> DUDP + H2O + Oxidized thioredoxin in the cytosol. Ribonucleoside-diphosphate reductase (UDP) (EC 1.17.4.1), encoded by WP_073001812.1 or WP_073001972.1.
- ATP + Reduced thioredoxin -> DATP + H2O + Oxidized thioredoxin in the cytosol. Ribonucleoside triphosphate reductase  ATP (EC 1.17.4.2), encoded by WP_073000076.1 or WP_073000237.1.
- ATP + Flavodoxin (reduced) - obsolete -> DATP + H2O + Flavodoxin (oxidized) - obsolete in the cytosol. Ribonucleoside-triphosphate reductase (ATP) (flavodoxin), no gene assigned.
- GTP + Reduced thioredoxin -> DGTP + H2O + Oxidized thioredoxin in the cytosol. Ribonucleoside triphosphate reductase  GTP (EC 1.17.4.2), encoded by WP_073000076.1 or WP_073000237.1.